Protein sumoylation in Panicum hallii var. hallii

Class: Protein modification. Proteins placed by automatic annotation (unreviewed entries).

Other members. Genes: GQ55_3G096200 (A0A2T7E7J0), GQ55_3G096300 (A0A2T7E7K1), GQ55_3G171000 (A0A2T7EAF7), GQ55_2G416700 (A0A2T7EY01)
